Organism: Flavobacterium sufflavum. Proteins placed by automatic annotation (unreviewed entries).

Sub-pathway: GDP-L-fucose from GDP-alpha-D-mannose
Step 2 of 2: GDP-L-fucose synthase (EC 1.1.1.271). Genes: fcl (EOD40_10545, A0A3S2U2E7), fcl (EOD40_10395, A0A437KUJ8)
  GDP-beta-L-fucose + NADP(+) = GDP-4-dehydro-alpha-D-rhamnose + NADPH + H(+) [RHEA:18885]

Pathway: GDP-L-fucose biosynthesis via de novo pathway (nucleotide-sugar biosynthesis) in Flavobacterium sufflavum.
